A KEGG organism pathway
Organism: Marinomonas pontica (Prokaryotes > Bacteria > other Gammaproteobacteria > Marinomonas)
Projected from a reference pathway through KEGG orthologs, so not all of it need apply to this organism.
Only part of this genome's gene assignments is listed here.

Reactions
  Links L-Aspartate 4-semialdehyde and L-2,4-Diaminobutanoate. L-Glutamate + L-Aspartate 4-semialdehyde <=> 2-Oxoglutarate + L-2,4-Diaminobutanoate (R06977, EC 2.6.1.76). Catalysed by diaminobutyrate-2-oxoglutarate transaminase: ectB (MACH16_08090).

Name of this pathway: Biosynthesis of various siderophores - Marinomonas pontica
KEGG pathway mpon00975
Class: Metabolism > Biosynthesis of other secondary metabolites
